A KEGG organism pathway
Organism: Methylococcus capsulatus (Prokaryotes > Bacteria > other Gammaproteobacteria > Methylococcus)
Genes are placed on KEGG's reference pathway by orthology. The organism may not use every step.

[Reaction sequence 1 (genes listed for only part of it)]
1. Sulfur-carrier protein => Adenylyl-[sulfur-carrier protein]. Reaction R07459. No gene is listed for this step.
2. Adenylyl-[sulfur-carrier protein] => Thiocarboxy-[sulfur-carrier protein]. Reaction R07461. No gene is listed for this step.
3. New starting compound: Glycine => Iminoglycine. Glycine + Oxygen <=> Iminoglycine + Hydrogen peroxide (R07463, EC 1.4.3.19). Catalysed by glycine oxidase: MCA2715.
4. 1-Deoxy-D-xylulose 5-phosphate + Iminoglycine + Thiocarboxy-[sulfur-carrier protein] => 2-[(2R,5Z)-2-Carboxy-4-methylthiazol-5(2H)-ylidene]ethyl phosphate. 1-Deoxy-D-xylulose 5-phosphate + Iminoglycine + Thiocarboxy-[sulfur-carrier protein] <=> 2-[(2R,5Z)-2-Carboxy-4-methylthiazol-5(2H)-ylidene]ethyl phosphate + Sulfur-carrier protein + 2 H2O (R10247, EC 2.8.1.10). Catalysed by thiazole synthase: thiS (MCA1077).
5. 2-[(2R,5Z)-2-Carboxy-4-methylthiazol-5(2H)-ylidene]ethyl phosphate => 2-(2-Carboxy-4-methylthiazol-5-yl)ethyl phosphate. Reaction R09977. No gene is listed for this step.
6. New starting compound: Aminoimidazole ribotide => 4-Amino-2-methyl-5-(phosphooxymethyl)pyrimidine. Aminoimidazole ribotide + S-Adenosyl-L-methionine <=> 4-Amino-2-methyl-5-(phosphooxymethyl)pyrimidine + 5'-Deoxyadenosine + L-Methionine + Formate + CO (R03472, EC 4.1.99.17). Catalysed by phosphomethylpyrimidine synthase: thiC (MCA2710).
7. 4-Amino-2-methyl-5-(phosphooxymethyl)pyrimidine => 4-Amino-5-hydroxymethyl-2-methylpyrimidine diphosphate. ATP + 4-Amino-2-methyl-5-(phosphooxymethyl)pyrimidine <=> ADP + 4-Amino-5-hydroxymethyl-2-methylpyrimidine diphosphate (R04509, EC 2.7.4.7). Catalysed by hydroxymethylpyrimidine/phosphomethylpyrimidine kinase: MCA0629.
8. 4-Amino-5-hydroxymethyl-2-methylpyrimidine diphosphate + 2-(2-Carboxy-4-methylthiazol-5-yl)ethyl phosphate => Thiamin monophosphate. 4-Amino-5-hydroxymethyl-2-methylpyrimidine diphosphate + 2-(2-Carboxy-4-methylthiazol-5-yl)ethyl phosphate <=> Thiamin monophosphate + Diphosphate + CO2 (R10712, EC 2.5.1.3). Catalysed by thiamine-phosphate pyrophosphorylase: thiE (MCA2999).
9. Thiamin monophosphate => Thiamin diphosphate. ATP + Thiamin monophosphate <=> ADP + Thiamin diphosphate (R00617, EC 2.7.4.16). Catalysed by thiamine-monophosphate kinase: thiL (MCA1653).

[Reaction sequence 2 (genes listed for only part of it)]
1. 5-(2-Hydroxyethyl)-4-methylthiazole => 4-Methyl-5-(2-phosphooxyethyl)thiazole. Reaction R04448. No gene is listed for this step.
2. New starting compound: 4-Amino-5-hydroxymethyl-2-methylpyrimidine => 4-Amino-2-methyl-5-(phosphooxymethyl)pyrimidine. ATP + 4-Amino-5-hydroxymethyl-2-methylpyrimidine <=> ADP + 4-Amino-2-methyl-5-(phosphooxymethyl)pyrimidine (R03471, EC 2.7.1.49). Catalysed by hydroxymethylpyrimidine/phosphomethylpyrimidine kinase: MCA0629.
3. 4-Amino-2-methyl-5-(phosphooxymethyl)pyrimidine => 4-Amino-5-hydroxymethyl-2-methylpyrimidine diphosphate. Reaction R04509 (MCA0629), as in step 7 of reaction sequence 1.
4. 4-Amino-5-hydroxymethyl-2-methylpyrimidine diphosphate + 4-Methyl-5-(2-phosphooxyethyl)thiazole => Thiamin monophosphate. 4-Amino-5-hydroxymethyl-2-methylpyrimidine diphosphate + 4-Methyl-5-(2-phosphooxyethyl)thiazole <=> Diphosphate + Thiamin monophosphate (R03223, EC 2.5.1.3). Catalysed by thiamine-phosphate pyrophosphorylase: thiE.

[Further reactions]
Thiamin monophosphate => Thiamine. Thiamin monophosphate + H2O <=> Thiamine + Orthophosphate (R02135, EC 3.1.3.1, 3.1.3.100). Catalysed by alkaline phosphatase: MCA2187; ribosome biogenesis GTPase / thiamine phosphate phosphatase: MCA0537.
Thiamin diphosphate => Thiamin monophosphate. Thiamin diphosphate + H2O <=> Thiamin monophosphate + Orthophosphate (R00615, EC 3.6.1.-). Catalysed by ribosome biogenesis GTPase / thiamine phosphate phosphatase: MCA0537.
Thiamin diphosphate => Thiamin triphosphate. Thiamin diphosphate + ADP <=> Thiamin triphosphate + AMP (R11319, EC 2.7.4.3). Catalysed by adenylate kinase: adk (MCA2066).
D-Glyceraldehyde 3-phosphate + Pyruvate => 1-Deoxy-D-xylulose 5-phosphate. Pyruvate + D-Glyceraldehyde 3-phosphate <=> 1-Deoxy-D-xylulose 5-phosphate + CO2 (R05636, EC 2.2.1.7). Catalysed by 1-deoxy-D-xylulose-5-phosphate synthase: dxs (MCA0817).
[Enzyme]-cysteine + L-Cysteine => [Enzyme]-S-sulfanylcysteine. [Enzyme]-cysteine + L-Cysteine <=> [Enzyme]-S-sulfanylcysteine + L-Alanine (R07460, EC 2.8.1.7). Catalysed by cysteine desulfurase: nifS (MCA0212), iscS (MCA0247), MCA2884.

Name of this pathway: Thiamine metabolism - Methylococcus capsulatus
KEGG pathway mca00730
Class: Metabolism > Metabolism of cofactors and vitamins
